MapMan bin: Phytohormone action > auxin > transport > polar auxin transport > regulatory protein (BIG)
Species: Setaria italica
Database: MapMan bin assignment (PLAZA 5.0)
Identifier: 11.2.4.1.3
Parent bin: Phytohormone action > auxin > transport > polar auxin transport

Genes assigned to this bin (1):
- Seita.2G154800
